Urea cycle in Diacronema lutheri

Class: Nitrogen metabolism. Proteins placed by automatic annotation (unreviewed entries).

Sub-pathway: L-ornithine and urea from L-arginine
Step 1 of 1: arginase (EC 3.5.3.1). Genes: KFE25_003797 (A0A8J6C8C6)
  L-arginine + H2O = urea + L-ornithine [RHEA:20569]
